Pathway: Tyrosine metabolism - Gemmatimonas phototrophica
KEGG pathway gph00350
Organism: Gemmatimonas phototrophica (Prokaryotes > Bacteria > Gemmatimonadota > Gemmatimonas)
Projected from a reference pathway through KEGG orthologs, so not all of it need apply to this organism.
Only part of this genome's gene assignments is listed here.
Class: Metabolism > Amino acid metabolism

Tyrosine degradation, tyrosine => homogentisate (module M00044, partly present)
Step 1: L-Tyrosine <=> 3-(4-Hydroxyphenyl)pyruvate. L-Tyrosine + 2-Oxoglutarate <=> 3-(4-Hydroxyphenyl)pyruvate + L-Glutamate (R00734, EC 2.6.1.1, 2.6.1.57, 2.6.1.9). Catalysed by aspartate aminotransferase: GEMMAAP_04675; histidinol-phosphate aminotransferase: GEMMAAP_01080, GEMMAAP_16135, GEMMAAP_18505; aromatic-amino-acid transaminase: GEMMAAP_00280.
Step 2: 3-(4-Hydroxyphenyl)pyruvate => Homogentisate. 3-(4-Hydroxyphenyl)pyruvate + Oxygen <=> Homogentisate + CO2 (R02521, EC 1.13.11.27). Catalysed by 4-hydroxyphenylpyruvate dioxygenase: GEMMAAP_11065.
Step 3: Homogentisate => 4-Maleylacetoacetate. Reaction R02519.
Step 4: 4-Maleylacetoacetate => 4-Fumarylacetoacetate. Reaction R03181.
Step 5: 4-Fumarylacetoacetate => Acetoacetate + Fumarate. Acetoacetate + Fumarate <=> 4-Fumarylacetoacetate + H2O (R01364, EC 3.7.1.2). Catalysed by fumarylacetoacetase: GEMMAAP_02900.

Further reactions
3,4-Dihydroxy-L-phenylalanine => Dopamine. 3,4-Dihydroxy-L-phenylalanine <=> Dopamine + CO2 (R02080, EC 4.1.1.28). Catalysed by aromatic-L-amino-acid/L-tryptophan decarboxylase: GEMMAAP_10160, GEMMAAP_11960, GEMMAAP_15770.
L-Tyrosine => Tyramine. L-Tyrosine <=> Tyramine + CO2 (R00736, EC 4.1.1.28). Catalysed by aromatic-L-amino-acid/L-tryptophan decarboxylase: GEMMAAP_10160, GEMMAAP_11960, GEMMAAP_15770.
Tyramine => 4-Hydroxyphenylacetaldehyde. Tyramine + H2O + Oxygen <=> 4-Hydroxyphenylacetaldehyde + Ammonia + Hydrogen peroxide (R02382, EC 1.4.3.4). Catalysed by monoamine oxidase: GEMMAAP_04280.
L-Tyrosine <=> 4-Coumarate. L-Tyrosine <=> 4-Coumarate + Ammonia (R00737, EC 4.3.1.23). Catalysed by tyrosine ammonia-lyase: GEMMAAP_05220.
2,4-Dihydroxyhept-2-enedioate => Succinate semialdehyde. Succinate semialdehyde + Pyruvate <=> 2,4-Dihydroxyhept-2-enedioate (R01647, EC 4.1.2.52). Catalysed by 4-hydroxy-2-oxoheptanedioate aldolase: GEMMAAP_00890.
Succinate semialdehyde => Succinate. Succinate semialdehyde + NAD+ + H2O <=> Succinate + NADH + H+ (R00713, EC 1.2.1.16). Catalysed by succinate-semialdehyde dehydrogenase / glutarate-semialdehyde dehydrogenase: gabD (GEMMAAP_15160).
Succinate semialdehyde => Succinate. Succinate semialdehyde + NADP+ + H2O <=> Succinate + NADPH + H+ (R00714, EC 1.2.1.16, 1.2.1.79). Catalysed by succinate-semialdehyde dehydrogenase / glutarate-semialdehyde dehydrogenase: gabD.
Dopamine => 3,4-Dihydroxyphenylacetaldehyde. Dopamine + H2O + Oxygen <=> 3,4-Dihydroxyphenylacetaldehyde + Ammonia + Hydrogen peroxide (R04300, EC 1.4.3.4). Catalysed by monoamine oxidase: GEMMAAP_04280.
3-Methoxytyramine => 3-Methoxy-4-hydroxyphenylacetaldehyde. 3-Methoxytyramine + H2O + Oxygen <=> 3-Methoxy-4-hydroxyphenylacetaldehyde + Hydrogen peroxide + Ammonia (R04890, EC 1.4.3.4). Catalysed by monoamine oxidase: GEMMAAP_04280.
L-Noradrenaline => 3,4-Dihydroxymandelaldehyde. L-Noradrenaline + H2O + Oxygen <=> 3,4-Dihydroxymandelaldehyde + Ammonia + Hydrogen peroxide (R02532, EC 1.4.3.4). Catalysed by monoamine oxidase: GEMMAAP_04280.
L-Normetanephrine => 3-Methoxy-4-hydroxyphenylglycolaldehyde. L-Normetanephrine + H2O + Oxygen <=> 3-Methoxy-4-hydroxyphenylglycolaldehyde + Ammonia + Hydrogen peroxide (R04893, EC 1.4.3.4). Catalysed by monoamine oxidase: GEMMAAP_04280.
L-Adrenaline => 3,4-Dihydroxymandelaldehyde. L-Adrenaline + H2O + Oxygen <=> 3,4-Dihydroxymandelaldehyde + Methylamine + Hydrogen peroxide (R02919, EC 1.4.3.4). Catalysed by monoamine oxidase: GEMMAAP_04280.
L-Metanephrine => 3-Methoxy-4-hydroxyphenylglycolaldehyde. L-Metanephrine + H2O + Oxygen <=> 3-Methoxy-4-hydroxyphenylglycolaldehyde + Hydrogen peroxide + Methylamine (R04894, EC 1.4.3.4). Catalysed by monoamine oxidase: GEMMAAP_04280.
